Lipid IV(A) biosynthesis in Bacteroides cellulosilyticus CL02T12C19

Class: Glycolipid biosynthesis. Proteins placed by automatic annotation (unreviewed entries).

Sub-pathway: lipid IV(A) from (3R)-3-hydroxytetradecanoyl-[acyl-carrier-protein] and UDP-N-acetyl-alpha-D-glucosamine
Step 2 of 6: UDP-3-O-acyl-N-acetylglucosamine deacetylase (EC 3.5.1.108); 3-hydroxyacyl-[acyl-carrier-protein] dehydratase (EC 4.2.1.59). Genes: lpxC (HMPREF1062_00311, I9RAU1)
  a UDP-3-O-[(3R)-3-hydroxyacyl]-N-acetyl-alpha-D-glucosamine + H2O = a UDP-3-O-[(3R)-3-hydroxyacyl]-alpha-D-glucosamine + acetate [RHEA:67816]
  a (3R)-hydroxyacyl-[ACP] = a (2E)-enoyl-[ACP] + H2O [RHEA:13097]
Step 6 of 6: tetraacyldisaccharide 4'-kinase (EC 2.7.1.130). Genes: lpxK (HMPREF1062_05188, I9Q2M8)
  a lipid A disaccharide + ATP = a lipid IVA + ADP + H(+) [RHEA:67840]
